Organism: Paucibacter KCTC 42545, genome GCF_001477625.1 (Betaproteobacteria); 1 of 6 orthologous groups of one pathway present.

- RnfB, Na+-translocating ferredoxin:NAD+ oxidoreductase RNF, RnfB subunit (COG2878; EC 7.2.1.2): AT984_RS07565 (WP_058722161.1, 219 aa)
Not found in this genome: RnfA (COG4657), RnfC (COG4656), RnfD (COG4658), RnfE (COG4660), RnfG (COG4659)

Pathway or system: Na+-translocating Fd:NADH oxidoreductase.
